Thiamine diphosphate biosynthesis in Dokdonella immobilis

Class: Cofactor biosynthesis. Proteins placed by automatic annotation (unreviewed entries).

Sub-pathway: thiamine phosphate from 4-amino-2-methyl-5-diphosphomethylpyrimidine and 4-methyl-5-(2-phosphoethyl)-thiazole
Step 1 of 1: thiamine phosphate synthase (EC 2.5.1.3). Genes: thiE (SAMN05216289_1043, A0A1I4W4P4)
  2-[(2R,5Z)-2-carboxy-4-methylthiazol-5(2H)-ylidene]ethyl phosphate + 4-amino-2-methyl-5-(diphosphooxymethyl)pyrimidine + 2 H(+) = thiamine phosphate + CO2 + diphosphate [RHEA:47844]
  2-(2-carboxy-4-methylthiazol-5-yl)ethyl phosphate + 4-amino-2-methyl-5-(diphosphooxymethyl)pyrimidine + 2 H(+) = thiamine phosphate + CO2 + diphosphate [RHEA:47848]
  4-methyl-5-(2-phosphooxyethyl)-thiazole + 4-amino-2-methyl-5-(diphosphooxymethyl)pyrimidine + H(+) = thiamine phosphate + diphosphate [RHEA:22328]

Sub-pathway: thiamine diphosphate from thiamine phosphate
Step 1 of 1: thiamine-phosphate kinase (EC 2.7.4.16). Genes: thiL (SAMN05216289_1192, A0A1I4YQT8)
  thiamine phosphate + ATP = thiamine diphosphate + ADP [RHEA:15913]

Not placed at a step:
Member: phosphomethylpyrimidine synthase (EC 4.1.99.17). Genes: thiC (SAMN05216289_104145, A0A1I4WB84)
  5-amino-1-(5-phospho-beta-D-ribosyl)imidazole + S-adenosyl-L-methionine = 4-amino-2-methyl-5-(phosphooxymethyl)pyrimidine + CO + 5'-deoxyadenosine + formate + L-methionine + 3 H(+) [RHEA:24840]
Member: thiazole synthase (EC 2.8.1.10). Genes: thiG (SAMN05216289_11923, A0A1I4YQC6)
  [ThiS sulfur-carrier protein]-C-terminal-Gly-aminoethanethioate + 2-iminoacetate + 1-deoxy-D-xylulose 5-phosphate = [ThiS sulfur-carrier protein]-C-terminal Gly-Gly + 2-[(2R,5Z)-2-carboxy-4-methylthiazol-5(2H)-ylidene]ethyl phosphate + 2 H2O + H(+) [RHEA:26297]
Other members. Genes: SAMN05216289_10585 (A0A1I4WKJ1)
